Reactions with no subsystem in Sphingomonas wittichii RW1
Subsystem of EMBL GEMs Sphingomonas wittichii RW1, a genome-scale metabolic model of Sphingomonas wittichii RW1. It holds 23 reactions and 19 genes.

- NAD+ + 1-Propanol <=> H+ + NADH + Propanal in the cytosol. Alcohol dehydrogenase (propanol) (EC 1.1.1.202), encoded by WP_011950696.1.
- (S)-3-Hydroxydodecanoyl-CoA <=> H2O + Trans Dodec 2 enoyl CoA in the cytosol. 3 hydroxyacyl CoA dehydratase  3 hydroxydodecanoyl CoA, encoded by WP_011952587.1 or WP_011952678.1.
- Reduced FMN + NADP+ => FMN + H+ + NADPH in the cytosol. NAD(P)H-flavin oxidoreductase (EC 1.5.1.39), encoded by WP_012048457.1.
- Glutaredoxin (oxidized) + 2 Reduced glutathione => Glutaredoxin (reduced) + Oxidized glutathione in the cytosol. Glutaredoxin reductase (EC 1.8.4.2), encoded by WP_041379492.1.
- 2 Reduced glutathione + S-Sulfo-L-cysteine <=> L-Cysteine + Oxidized glutathione + H+ + Sulfite in the cytosol. SCYSSL, no gene assigned.
- L-Cysteine + H+ + NADPH => L-Alanine + Hydrogen sulfide + NADP+ in the cytosol. Cysteine lyase (nadph), encoded by WP_086014475.1.
- 0.000215957 10-Formyltetrahydrofolate + 0.497466 L-Alanine + 0.000215957 S-Adenosyl-L-methionine + 0.286451 L-Arginine + 0.233442 L-Asparagine + 0.233442 L-Aspartate + 52.4155 ATP + 0.00504062 Calcium + 0.00504062 Chloride + 0.000557809 CoA + 9.68419e-05 Co2+ + 0.129292 CTP + 0.000686609 Cu2+ + 0.0886878 L-Cysteine + 0.0253397 DATP + 0.0261638 DCTP + 0.0261638 DGTP + 0.0253397 DTTP + 0.000215957 FAD + 0.00650293 Fe2+ + 0.00756142 Fe3+ + 0.254849 L-Glutamine + 0.254849 L-Glutamate + 0.59329 Glycine + 0.208303 GTP + 47.0666 H2O + 0.0917461 L-Histidine + 0.281354 L-Isoleucine + 0.189029 Potassium + 0.436303 L-Leucine + 0.332324 L-Lysine + 0.148832 L-Methionine + 0.00840103 Magnesium + 0.000215957 5,10-Methylenetetrahydrofolate + 0.000669178 Mn2+ + 9.68419e-05 Menaquinol 8 + 0.00177318 NAD+ + 0.000432883 NADP+ + 0.179414 L-Phenylalanine + 0.214074 L-Proline + 0.000215957 Pyridoxal 5'-phosphate + 0.000215957 Riboflavin + 0.208977 L-Serine + 0.004201 Sulfate + 0.000215957 5,6,7,8-Tetrahydrofolate + 0.000215957 Thiamine diphosphate + 0.245675 L-Threonine + 0.0550478 L-Tryptophan + 0.133541 L-Tyrosine + 0.0968419 Undecaprenyl-diphospho-N-acetylmuramoyl-(N-acetylglucosamine)-L-ala-D-glu-meso-2,6-diaminopimeloyl-D-ala-D-ala + 0.139553 UTP + 0.409798 L-Valine + 0.000330231 Zinc => 52.2462 ADP + 52.2462 H+ + 52.242 Phosphate + 0.749462 Diphosphate in the cytosol. Biomass reaction, no gene assigned.
- Oxidized glutathione + 2 H2O <=> 2 Reduced glutathione + Hydrogen peroxide in the extracellular space. Glutathione peroxidase, encoded by WP_012050259.1.
- Acetoacetyl-CoA + H+ + NADH <=> NAD+ + S 3 Hydroxybutyryl CoA in the cytosol. 3 hydroxyacyl CoA dehydrogenase  acetoacetyl CoA, encoded by WP_012049100.1 or WP_012049980.1.
- S 3 Hydroxybutyryl CoA <=> Crotonoyl-CoA + H2O in the cytosol. 3 hydroxyacyl CoA dehydratase  3 hydroxybutanoyl CoA, encoded by WP_011952587.1 or WP_011952678.1.
- 5-Formamido-1-(5-phospho-D-ribosyl)imidazole-4-carboxamide => H2O + IMP in the cytosol. IMP cyclohydrolase (EC 3.5.4.10), encoded by WP_011951295.1.
- 3-Oxohexanoyl-CoA + CoA => Acetyl-CoA + Butanoyl-CoA in the cytosol. 3-ketoacyl-CoA thiolase (EC 2.3.1.9), encoded by WP_011952838.1 or WP_012049787.1.
- Acetoacetyl-CoA + Acetyl-CoA + H2O => CoA + H+ + Hydroxymethylglutaryl CoA in the cytosol. Hydroxymethylglutaryl CoA synthase (ir) (EC 2.3.3.10), encoded by WP_011952694.1.
- 3-Oxooctanoyl-CoA + CoA => Acetyl-CoA + Hexanoyl-CoA (n-C6:0CoA) in the cytosol. 3-ketoacyl-CoA thiolase (EC 2.3.1.9), encoded by WP_011952838.1.
- 3-Oxodecanoyl-CoA + CoA => Acetyl-CoA + Octanoyl-CoA (n-C8:0CoA) in the cytosol. 3-ketoacyl-CoA thiolase (EC 2.3.1.9), encoded by WP_011952838.1.
- 3-Oxododecanoyl-CoA + CoA => Acetyl-CoA + Decanoyl-CoA (n-C10:0CoA) in the cytosol. 3-ketoacyl-CoA thiolase (EC 2.3.1.9), encoded by WP_011952838.1.
- 3-Oxotetradecanoyl-CoA + CoA => Acetyl-CoA + Dodecanoyl-CoA (n-C12:0CoA) in the cytosol. 3-ketoacyl-CoA thiolase (EC 2.3.1.9), encoded by WP_011952838.1.
- 3-Oxohexadecanoyl-CoA + CoA => Acetyl-CoA + Tetradecanoyl-CoA (n-C14:0CoA) in the cytosol. 3-ketoacyl-CoA thiolase (EC 2.3.1.9), encoded by WP_011952838.1.
- H+ + NADH + O2 => Hydrogen peroxide + NAD+ in the cytosol. NADH oxidase (EC 1.6.3.3), encoded by WP_011952271.1 and WP_011952849.1.
- H2O + 2-Oxopent-4-enoate => 4-Hydroxy-2-oxopentanoate in the cytosol. OP4ENH3 (EC 4.2.1.80), encoded by WP_011951757.1.
- 4-Hydroxy-2-oxopentanoate => Acetaldehyde + Pyruvate in the cytosol. HOPNTAL3 (EC 4.1.3.39), encoded by WP_011950823.1.
- 3-Phospho-D-glyceroyl phosphate + ADP <=> 3-Phospho-D-glycerate + ATP in the cytosol. Phosphoglycerate kinase, encoded by WP_012048815.1.
- L-Glutamate + N-Succinyl-2-L-amino-6-oxoheptanedioate => 2-Oxoglutarate + N-Succinyl-LL-2,6-diaminoheptanedioate in the cytosol. Succinyldiaminopimelate transaminase (EC 2.6.1.17), encoded by WP_012049233.1.